A KEGG organism pathway
Organism: Caulobacter segnis (Prokaryotes > Bacteria > Alphaproteobacteria > Caulobacter)
Genes are placed on KEGG's reference pathway by orthology. The organism may not use every step.

Interactions and regulation (reference wiring, genes placed by orthology):
- Key: -> activation, -| inhibition, => induced expression, =| repressed expression, --- binding, -+- dissociation, ..> indirect effect, -/- lost interaction, ... state change.
- Cseg_0427 [cheA]/Cseg_3752 [cheA] -> Cseg_0426 [cheY] group (Cseg_0426 [cheY], Cseg_0803 [cheY], Cseg_1664 [cheY], Cseg_2900 [cheY], Cseg_3748 [cheY], Cseg_3753 [cheY], Cseg_4030 [cheY]); Cseg_0434 [cheB]/Cseg_3215 [cheB]/Cseg_3749 [cheB] (phosphorylation)
- Cseg_0434 [cheB]/Cseg_3215 [cheB]/Cseg_3749 [cheB] -> Cseg_0058 [mcp] group (Cseg_0058 [mcp], Cseg_0136 [mcp], Cseg_0224 [mcp], Cseg_0334 [mcp], Cseg_0429 [mcp], Cseg_0430 [mcp], Cseg_0431 [mcp], Cseg_0659 [mcp], Cseg_0746 [mcp], Cseg_0932 [mcp], Cseg_2377 [mcp], Cseg_2865 [mcp], Cseg_2935 [mcp], Cseg_3008 [mcp], Cseg_3096 [mcp], Cseg_3562 [mcp], Cseg_3755 [mcp], Cseg_3757 [mcp], Cseg_3799 [mcp], Cseg_4164 [mcp], Cseg_4218 [mcp]) (demethylation, inhibition)
- Cseg_0058 [mcp] group -> the complex of Cseg_0428 [cheW] group (Cseg_0428 [cheW], Cseg_0432 [cheW], Cseg_2378 [cheW], Cseg_3009 [cheW], Cseg_3519 [cheW], Cseg_3602 [cheW], Cseg_3751 [cheW]) + Cseg_0427 [cheA]/Cseg_3752 [cheA]
- Cseg_0426 [cheY] group ..> the complex of Cseg_2826 [fliN]/Cseg_3379 [fliN] + Cseg_1369 [fliM] + Cseg_3381 [fliG]
- the complex of Cseg_2826 [fliN]/Cseg_3379 [fliN] + Cseg_1369 [fliM] + Cseg_3381 [fliG] ..> the complex of Cseg_3614 [motA] + Cseg_2630 [motB]
- Cseg_3747 [cheD] -> Cseg_0058 [mcp] group
- Cseg_0433 [cheR] group (Cseg_0433 [cheR], Cseg_3214 [cheR], Cseg_3750 [cheR], Cseg_4031 [cheR]) -> Cseg_0058 [mcp] group (methylation, inhibition)
- Cseg_2826 [fliN]/Cseg_3379 [fliN] -| Cseg_0426 [cheY] group (dephosphorylation)

Genes:
- Cseg_0058: methyl-accepting chemotaxis sensory transducer [K03406]
- Cseg_0136: methyl-accepting chemotaxis sensory transducer with Pas/Pac sensor [K03406]
- Cseg_0224: methyl-accepting chemotaxis sensory transducer [K03406]
- Cseg_0334: methyl-accepting chemotaxis sensory transducer [K03406]
- Cseg_0429: methyl-accepting chemotaxis sensory transducer [K03406]
- Cseg_0430: methyl-accepting chemotaxis sensory transducer [K03406]
- Cseg_0431: methyl-accepting chemotaxis sensory transducer [K03406]
- Cseg_0659: methyl-accepting chemotaxis sensory transducer [K03406]
- Cseg_0746: methyl-accepting chemotaxis sensory transducer [K03406]
- Cseg_0932: methyl-accepting chemotaxis sensory transducer [K03406]
- Cseg_2377: methyl-accepting chemotaxis sensory transducer with Pas/Pac sensor [K03406]
- Cseg_2865: methyl-accepting chemotaxis sensory transducer [K03406]
- Cseg_2935: methyl-accepting chemotaxis sensory transducer [K03406]
- Cseg_3008: methyl-accepting chemotaxis sensory transducer with Pas/Pac sensor [K03406]
- Cseg_3096: methyl-accepting chemotaxis sensory transducer [K03406]
- Cseg_3562: methyl-accepting chemotaxis sensory transducer with Pas/Pac sensor [K03406]
- Cseg_3755: methyl-accepting chemotaxis sensory transducer [K03406]
- Cseg_3757: methyl-accepting chemotaxis sensory transducer [K03406]
- Cseg_3799: methyl-accepting chemotaxis sensory transducer [K03406]
- Cseg_4164: methyl-accepting chemotaxis sensory transducer [K03406]
- Cseg_4218: methyl-accepting chemotaxis sensory transducer [K03406]
- Cseg_0427: CheA signal transduction histidine kinase [K03407; EC 2.7.13.3]
- Cseg_3752: CheA signal transduction histidine kinase [K03407; EC 2.7.13.3]
- Cseg_0428: CheW protein [K03408]
- Cseg_0432: CheW protein [K03408]
- Cseg_2378: CheW protein [K03408]
- Cseg_3009: CheW protein [K03408]
- Cseg_3519: CheW protein [K03408]
- Cseg_3602: CheW protein [K03408]
- Cseg_3751: CheW protein [K03408]
- Cseg_0426: response regulator receiver protein [K03413]
- Cseg_0803: response regulator receiver protein [K03413]
- Cseg_1664: response regulator receiver protein [K03413]
- Cseg_2900: response regulator receiver protein [K03413]
- Cseg_3748: response regulator receiver protein [K03413]
- Cseg_3753: response regulator receiver protein [K03413]
- Cseg_4030: response regulator receiver protein [K03413]
- Cseg_0434: response regulator receiver modulated CheB methylesterase [K03412; EC 3.1.1.61, 3.5.1.44]
- Cseg_3215: CheB methylesterase [K03412; EC 3.1.1.61, 3.5.1.44]
- Cseg_3749: response regulator receiver modulated CheB methylesterase [K03412; EC 3.1.1.61, 3.5.1.44]
- Cseg_3747: CheD [K03411; EC 3.5.1.44]
- Cseg_0433: MCP methyltransferase, CheR-type [K00575; EC 2.1.1.80]
- Cseg_3214: MCP methyltransferase, CheR-type [K00575; EC 2.1.1.80]
- Cseg_3750: MCP methyltransferase, CheR-type [K00575; EC 2.1.1.80]
- Cseg_4031: MCP methyltransferase, CheR-type [K00575; EC 2.1.1.80]
- Cseg_3381: flagellar motor switch protein FliG [K02410]
- Cseg_1369: flagellar motor switch protein FliM [K02416]
- Cseg_2826: surface presentation of antigens (SPOA) protein [K02417]
- Cseg_3379: flagellar motor switch protein FliN [K02417]
- Cseg_3614: MotA/TolQ/ExbB proton channel [K02556]
- Cseg_2630: OmpA/MotB domain protein [K02557]

The pathway described above: Bacterial chemotaxis - Caulobacter segnis
KEGG pathway cse02030
Class: Cellular Processes > Cell motility
